Organism: Trifolium pratense
Source: MapMan bin assignment (PLAZA 5.0)

Genes assigned to this bin (1):
- TPR.G8243

MapMan bin: RNA processing > organelle machinery > pre-mRNA splicing > mitochondrial RNA splicing > group-II intron splicing > splicing factor (MISF26)
Identifier: 16.11.4.2.1.10
Parent bin: RNA processing > organelle machinery > pre-mRNA splicing > mitochondrial RNA splicing > group-II intron splicing
